Glycolipid desaturation

Organism: Humulus lupulus var. lupulus
Source: Plant Reactome R-HLP-1119300

Inferred computationally, by protein orthology, from the curated rice pathway; names of forms and residue numbers follow that pathway's proteins.

Part of: Fatty acid and lipid metabolism

Steps, following the curated links (steps without a link are placed after those that make their inputs):

1. 18:1-16:1-MGDG->18:2-16:1-MGDG
Inputs: 18:1-16:1-MGDG
Outputs: 18:2-16:1-MGDG
Takes place in: cytosol
Catalysed by: Omega-6-fatty acid desaturase, omega-6 fatty acid desaturase activity
Where:
  Omega-6-fatty acid desaturase = any of Homologues of fatty acid desaturase (LOC_OS07G23410.1), Homologues of omega-6 fatty acid desaturase (LOC_OS08G34220.1)
  Homologues of fatty acid desaturase (LOC_OS07G23410.1) = any of HUMLU_pri_000382F.g137.t1, HUMLU_pri_001395F.g53.t1, HUMLU_pri_001116F.g42.t1, HUMLU_pri_000382F.g138.t1, HUMLU_pri_000382F.g142.t1, HUMLU_pri_000382F.g144.t1, HUMLU_pri_004804F.g4.t1, HUMLU_pri_001116F.g43.t1, HUMLU_pri_005970F.g24.t1, HUMLU_pri_001116F.g48.t1
  Homologues of omega-6 fatty acid desaturase (LOC_OS08G34220.1) = any of HUMLU_pri_005610F.g8.t1, HUMLU_pri_002467F.g15.t1
Next: step 2

2. 18:2-16:1-MGDG->18:3-16:1-MGDG
Inputs: 18:2-16:1-MGDG
Outputs: 18:3-16:1-MGDG
Takes place in: cytosol
Catalysed by: Homologues of omega-3 fatty acid desaturase (LOC_OS07G49310.1), omega-3 fatty acid desaturase activity (EC 1.14.99)
Where:
  Homologues of omega-3 fatty acid desaturase (LOC_OS07G49310.1) = any of HUMLU_pri_000398F.g2.t1, HUMLU_pri_001127F.g24.t1, HUMLU_pri_006354F.g2.t1, HUMLU_pri_005253F.g10.t1, HUMLU_pri_002962F.g5.t1
Next: step 3

3. 18:3-16:1-MGDG->18:3-16:2-MGDG
Inputs: 18:3-16:1-MGDG
Outputs: 18:3-16:2-MGDG
Takes place in: cytosol
Catalysed by: Omega-6-fatty acid desaturase, omega-6 fatty acid desaturase activity
Next: step 8

4. 18:2-16:1-MGDG->18:2-16:2-MGDG
Inputs: 18:2-16:1-MGDG
Outputs: 18:2-16:2-MGDG
Takes place in: cytosol
Catalysed by: Omega-6-fatty acid desaturase, omega-6 fatty acid desaturase activity
Next: step 9

5. 18:1-16:1-MGDG->18:1-16:2-MGDG
Inputs: 18:1-16:1-MGDG
Outputs: 18:1-16:2-MGDG
Takes place in: cytosol
Catalysed by: Omega-6-fatty acid desaturase, omega-6 fatty acid desaturase activity
Next: step 10, step 6

6. 18:1-16:2-MGDG->18:2-16:2-MGDG
Inputs: 18:1-16:2-MGDG
Outputs: 18:2-16:2-MGDG
Takes place in: cytosol
Catalysed by: Omega-6-fatty acid desaturase, omega-6 fatty acid desaturase activity
Next: step 9, step 7

7. 18:2-16:2-MGDG->18:3-16:2-MGDG
Inputs: 18:2-16:2-MGDG
Outputs: 18:3-16:2-MGDG
Takes place in: cytosol
Catalysed by: Homologues of omega-3 fatty acid desaturase (LOC_OS07G49310.1), omega-3 fatty acid desaturase activity (EC 1.14.99)
Next: step 8

8. 18:3-16:2-MGDG->18:3-16:3-MGDG
Inputs: 18:3-16:2-MGDG
Outputs: 18:3-16:3-MGDG
Takes place in: cytosol
Catalysed by: Homologues of omega-3 fatty acid desaturase (LOC_OS07G49310.1), omega-3 fatty acid desaturase activity (EC 1.14.99)

9. 18:2-16:2-MGDG->18:2-16:3-MGDG
Inputs: 18:2-16:2-MGDG
Outputs: 18:2-16:3-MGDG
Takes place in: cytosol
Catalysed by: Homologues of omega-3 fatty acid desaturase (LOC_OS07G49310.1), omega-3 fatty acid desaturase activity (EC 1.14.99)
Next: step 12

10. 18:1-16:2-MGDG->18:1-16:3-MGDG
Inputs: 18:1-16:2-MGDG
Outputs: 18:1-16:3-MGDG
Takes place in: cytosol
Catalysed by: Homologues of omega-3 fatty acid desaturase (LOC_OS07G49310.1), omega-3 fatty acid desaturase activity (EC 1.14.99)
Next: step 11

11. 18:1-16:3-MGDG->18:2-16:3-MGDG
Inputs: 18:1-16:3-MGDG
Outputs: 18:2-16:3-MGDG
Takes place in: cytosol
Catalysed by: Omega-6-fatty acid desaturase, omega-6 fatty acid desaturase activity
Next: step 12

12. 18:2-16:3-MGDG->18:3-16:3-MGDG
Inputs: 18:2-16:3-MGDG
Outputs: 18:3-16:3-MGDG
Takes place in: cytosol
Catalysed by: Homologues of omega-3 fatty acid desaturase (LOC_OS07G49310.1), omega-3 fatty acid desaturase activity (EC 1.14.99)

13. 18:1-16:0-MGDG->18:2-16:0-MGDG
Inputs: 18:1-16:0-MGDG
Outputs: 18:2-16:0-MGDG
Takes place in: cytosol
Catalysed by: Omega-6-fatty acid desaturase, omega-6 fatty acid desaturase activity
Next: step 14

14. 18:2-16:0-MGDG->18:3-16:0-MGDG
Inputs: 18:2-16:0-MGDG
Outputs: 18:3-16:0-MGDG
Takes place in: cytosol
Catalysed by: Homologues of omega-3 fatty acid desaturase (LOC_OS07G49310.1), omega-3 fatty acid desaturase activity (EC 1.14.99)

15. 18:2-18:2-DGDG->18:3-18:2-DGDG
Inputs: 18:2-18:2-DGDG
Outputs: 18:3-18:2-DGDG
Takes place in: cytosol
Catalysed by: Homologues of omega-3 fatty acid desaturase (LOC_OS07G49310.1), omega-3 fatty acid desaturase activity (EC 1.14.99)
Next: step 16

16. 18:3-18:2-DGDG->18:3-18:3-DGDG
Inputs: 18:3-18:2-DGDG
Outputs: 18:3-18:3-DGDG
Takes place in: cytosol
Catalysed by: Homologues of omega-3 fatty acid desaturase (LOC_OS07G49310.1), omega-3 fatty acid desaturase activity (EC 1.14.99)

17. 18:2-18:2-DGDG->18:2-18:3-DGDG
Inputs: 18:2-18:2-DGDG
Outputs: 18:2-18:3-DGDG
Takes place in: cytosol
Catalysed by: Homologues of omega-3 fatty acid desaturase (LOC_OS07G49310.1), omega-3 fatty acid desaturase activity (EC 1.14.99)
Next: step 18

18. 18:2-18:3-DGDG->18:3-18:3-DGDG
Inputs: 18:2-18:3-DGDG
Outputs: 18:3-18:3-DGDG
Takes place in: cytosol
Catalysed by: Homologues of omega-3 fatty acid desaturase (LOC_OS07G49310.1), omega-3 fatty acid desaturase activity (EC 1.14.99)

19. 18:1-16:0-DGDG->18:2-16:0-DGDG
Inputs: 18:1-16:0-DGDG
Outputs: 18:2-16:0-DGDG
Takes place in: cytosol
Catalysed by: Omega-6-fatty acid desaturase, omega-6 fatty acid desaturase activity
Next: step 20

20. 18:2-16:0-DGDG->18:3-16:0-DGDG
Inputs: 18:2-16:0-DGDG
Outputs: 18:3-16:0-DGDG
Takes place in: cytosol
Catalysed by: Homologues of omega-3 fatty acid desaturase (LOC_OS07G49310.1), omega-3 fatty acid desaturase activity (EC 1.14.99)

21. 18:2-18:2-MGDG->18:2-18:3-MGDG
Inputs: 18:2-18:2-MGDG
Outputs: 18:2-18:3-MGDG
Takes place in: cytosol
Catalysed by: Homologues of omega-3 fatty acid desaturase (LOC_OS07G49310.1), omega-3 fatty acid desaturase activity (EC 1.14.99)
Next: step 22

22. 18:2-18:3-MGDG->18:3-18:3-MGDG
Inputs: 18:2-18:3-MGDG
Outputs: 18:3-18:3-MGDG
Takes place in: cytosol
Catalysed by: Homologues of omega-3 fatty acid desaturase (LOC_OS07G49310.1), omega-3 fatty acid desaturase activity (EC 1.14.99)

23. 18:2-18:2-MGDG->18:3-18:2-MGDG
Inputs: 18:2-18:2-MGDG
Outputs: 18:3-18:2-MGDG
Takes place in: cytosol
Catalysed by: Homologues of omega-3 fatty acid desaturase (LOC_OS07G49310.1), omega-3 fatty acid desaturase activity (EC 1.14.99)
Next: step 24

24. 18:3-18:2-MGDG->18:3-18:3-MGDG
Inputs: 18:3-18:2-MGDG
Outputs: 18:3-18:3-MGDG
Takes place in: cytosol
Catalysed by: Homologues of omega-3 fatty acid desaturase (LOC_OS07G49310.1), omega-3 fatty acid desaturase activity (EC 1.14.99)

25. 16:0-18:2-DGDG->16:0-18:3-DGDG
Inputs: 16:0-18:2-DGDG
Outputs: 16:0-18:3-DGDG
Takes place in: cytosol
Catalysed by: Homologues of omega-3 fatty acid desaturase (LOC_OS07G49310.1), omega-3 fatty acid desaturase activity (EC 1.14.99)

Members (17): HUMLU_pri_000382F.g137.t1, HUMLU_pri_000382F.g138.t1, HUMLU_pri_000382F.g142.t1, HUMLU_pri_000382F.g144.t1, HUMLU_pri_000398F.g2.t1, HUMLU_pri_001116F.g42.t1, HUMLU_pri_001116F.g43.t1, HUMLU_pri_001116F.g48.t1, HUMLU_pri_001127F.g24.t1, HUMLU_pri_001395F.g53.t1, HUMLU_pri_002467F.g15.t1, HUMLU_pri_002962F.g5.t1, HUMLU_pri_004804F.g4.t1, HUMLU_pri_005253F.g10.t1, HUMLU_pri_005610F.g8.t1, HUMLU_pri_005970F.g24.t1, HUMLU_pri_006354F.g2.t1